Organism: Clostridium muellerianum. Proteins placed by automatic annotation (unreviewed entries).

Sub-pathway: D-xylulose 5-phosphate from L-arabinose (bacterial route)
Step 1 of 3: L-arabinose isomerase (EC 5.3.1.4). Genes: araA (HBE96_18660, A0A7Y0EK93)
  beta-L-arabinopyranose = L-ribulose [RHEA:14821]

Pathway: L-arabinose degradation via L-ribulose (carbohydrate degradation) in Clostridium muellerianum.
